Betaine biosynthesis via choline pathway in Nothobranchius furzeri

Class: Amine and polyamine biosynthesis. Proteins placed by automatic annotation (unreviewed entries).

Sub-pathway: betaine aldehyde from choline (cytochrome c reductase route)
Step 1 of 1: choline dehydrogenase (EC 1.1.99.1). Genes: CHDH (A0A8C6PIM2)
  choline + A = betaine aldehyde + AH2 [RHEA:17433]
